One subsystem of EMBL GEMs Streptomyces auratus AGR0001, a genome-scale metabolic model of Streptomyces auratus AGR0001: 22 reactions and 32 genes.
The model file names no subsystems; reactions are grouped by the subsystem or pathway that their identifiers have in BiGG, VMH, KEGG or MetaCyc, so a group may be only a fragment of its pathway.

reaction | equation | compartment | EC | gene rule | PMID
Glucose dehydrogenase (ubiquinone-8 as acceptor) (periplasm) | Ubiquinone-8 [cytosol] + D-Glucose [periplasm] + H2O [periplasm] => Ubiquinol-8 [cytosol] + D-Gluconate [periplasm] + H+ [periplasm] | several | - | WP_006602930.1 | -
Hydrogenase (ubiquinone-8: 2 protons) | 2 H+ [cytosol] + H2 [cytosol] + Ubiquinone-8 [cytosol] => Ubiquinol-8 [cytosol] + 2 H+ [extracellular space] | several | - | WP_006608003.1 and WP_006608004.1 | -
Hydrogenase (ubiquinone-8: 2 protons) (periplasm) | 2 H+ [cytosol] + H2 [cytosol] + Ubiquinone-8 [cytosol] => Ubiquinol-8 [cytosol] + 2 H+ [periplasm] | several | - | WP_006608003.1 and WP_006608004.1 | -
Hydrogenase (menaquinone8: 2 protons) (periplasm) | 2 H+ [cytosol] + H2 [cytosol] + Menaquinone 8 [cytosol] => Menaquinol 8 [cytosol] + 2 H+ [periplasm] | several | - | WP_006608003.1 and WP_006608004.1 | -
Hydrogenase (Demethylmenaquinone-8: 2 protons) | 2-Demethylmenaquinone 8 [cytosol] + 2 H+ [cytosol] + H2 [cytosol] => 2-Demethylmenaquinol 8 [cytosol] + 2 H+ [extracellular space] | several | 1.18.99.1 | WP_006608003.1 and WP_006608004.1 | -
Hydrogenase (Demethylmenaquinone-8: 2 protons) (periplasm) | 2-Demethylmenaquinone 8 [cytosol] + 2 H+ [cytosol] + H2 [cytosol] => 2-Demethylmenaquinol 8 [cytosol] + 2 H+ [periplasm] | several | 1.18.99.1 | WP_006608003.1 and WP_006608004.1 | -
L-Lactate dehydrogenase (ubiquinone) | L-Lactate + Ubiquinone-8 => Pyruvate + Ubiquinol-8 | cytosol | 1.1.2.3 | WP_006601814.1 or (WP_006601867.1 and WP_006601868.1 and WP_006601869.1) | -
Pyruvate oxidase | H2O + Pyruvate + Ubiquinone-8 => Acetate + CO2 + Ubiquinol-8 | cytosol | - | WP_006602290.1 | -
L-Lactate dehydrogenase (menaquinone) | L-Lactate + Menaquinone 8 => Menaquinol 8 + Pyruvate | cytosol | 1.1.2.3 | WP_006601814.1 or (WP_006601867.1 and WP_006601868.1 and WP_006601869.1) | -
NADH dehydrogenase (menaquinone-8 & 0 protons) | H+ + Menaquinone 8 + NADH => Menaquinol 8 + NAD+ | cytosol | - | WP_006604060.1 or WP_078568564.1 | -
NADH dehydrogenase (ubiquinone-8 ) | H+ + NADH + Ubiquinone-8 => NAD+ + Ubiquinol-8 | cytosol | - | WP_006604732.1 or WP_078568564.1 | -
NADH dehydrogenase (demethylmenaquinone-8 & 0 protons) | 2-Demethylmenaquinone 8 + H+ + NADH => 2-Demethylmenaquinol 8 + NAD+ | cytosol | - | WP_078568564.1 | -
NADPH Quinone Reductase (Ubiquinone-8) | H+ + NADPH + Ubiquinone-8 => NADP+ + Ubiquinol-8 | cytosol | - | WP_006601727.1 or WP_006604285.1 or WP_006608233.1 | -
NADPH Quinone Reductase (Menaquinone-8) | H+ + Menaquinone 8 + NADPH => Menaquinol 8 + NADP+ | cytosol | - | WP_006604060.1 or WP_006604285.1 | -
NADPH Quinone Reductase (2-Demethylmenaquinone-8) | 2-Demethylmenaquinone 8 + H+ + NADPH => 2-Demethylmenaquinol 8 + NADP+ | cytosol | - | WP_006604285.1 | -
Nitrite Reductase (NADH) | 5 H+ + 3 NADH + Nitrite => 2 H2O + 3 NAD+ + Ammonium | cytosol | 1.7.1.4 | WP_006602343.1 and WP_006605764.1 and WP_006605765.1 | -
QRr | H+ + NADPH + Ubiquinone => NADP+ + Ubiquinol | cytosol | - | WP_006604486.1 | -
Thioredoxin reductase (NADPH) | H+ + NADPH + Oxidized thioredoxin => NADP+ + Reduced thioredoxin | cytosol | 1.8.1.9 | WP_006602577.1 or WP_006604415.1 or WP_006605092.1 or WP_006605800.1 or WP_006606861.1 | -
Crotonobetainyl-CoA: carnitine CoA transferase | L-Carnitine + Crotonobetainyl-CoA <=> L-Carnitinyl-CoA + Crotonobetaine | cytosol | 2.8.3.21 | WP_006606211.1 | -
Carnityl-CoA dehydratse | L-Carnitinyl-CoA <=> Crotonobetainyl-CoA + H2O | cytosol | 4.2.1.149 | WP_006604968.1 | -
CYO1a | 2 H+ [cytosol] + 2 Ferricytochrome c [cytosol] + Ubiquinol [cytosol] => 2 H+ [extracellular space] + 2 Ferrocytochrome c C42H53FeN8O6S2 [cytosol] + Ubiquinone [cytosol] | several | - | WP_006606089.1 and WP_006606091.1 and WP_040899425.1 | -
CYO1b | 0.5 O2 + 2 Ferrocytochrome c C42H53FeN8O6S2 => H2O + 2 Ferricytochrome c | cytosol | - | WP_006606082.1 and WP_006606088.1 and WP_006607753.1 and WP_078568764.1 | -

Genes: WP_006606211.1, WP_006604968.1, WP_006606089.1, WP_006606091.1, WP_040899425.1, WP_006606082.1, WP_006606088.1, WP_006607753.1, WP_078568764.1, WP_006602930.1, WP_006608003.1, WP_006608004.1, WP_006601814.1, WP_006601867.1, WP_006601868.1, WP_006601869.1, WP_006604060.1, WP_078568564.1, WP_006604732.1, WP_006601727.1, WP_006604285.1, WP_006608233.1, WP_006602343.1, WP_006605764.1, WP_006605765.1, WP_006602290.1, WP_006604486.1, WP_006602577.1, WP_006604415.1, WP_006605092.1, WP_006605800.1, WP_006606861.1

Subsystem: Oxidative Phosphorylation